One subsystem of Gut microbiome atlas model msp_1219, a genome-scale metabolic model of Veillonella rogosae (metagenomic species pangenome msp_1219): 15 reactions.
The model file names no subsystems; reactions are grouped by the subsystem or pathway that their identifiers have in BiGG, VMH, KEGG or MetaCyc, so a group may be only a fragment of its pathway.

1. (R)-Mevalonate:NAD+ oxidoreductase (CoA-acetylating), EC 1.1.1.88
   2 NAD + CoA + Mevalonic acid <=> 2 NADH + 2 H+ + HMG-CoA  (cytosol)

2. ATP:(R)-mevalonate 5-phosphotransferase, EC 2.7.1.36
   ATP + Mevalonic acid => ADP + 5-phosphomevalonate  (cytosol)

3. ATP:(R)-5-phosphomevalonate phosphotransferase, EC 2.7.4.2
   ATP + 5-phosphomevalonate <=> ADP + 5-diphosphomevalonate  (cytosol)

4. ATP:(R)-5-diphosphomevalonate carboxy-lyase (dehydrating), EC 4.1.1.33
   ATP + 5-diphosphomevalonate => ADP + Phosphate + CO2 + Isopentenyldiphosphate  (cytosol)

5. Isopentenyl-diphosphate delta3-delta2-isomerase, EC 5.3.3.2
   Isopentenyldiphosphate <=> DMAPP  (cytosol)

6. Dimethylallyl-diphosphate:isopentenyl-diphosphate, EC 2.5.1.1, 2.5.1.10, 2.5.1.29
   Isopentenyldiphosphate + DMAPP => PPi + Geranyldiphosphate  (cytosol)

7. Geranyl-diphosphate:isopentenyl-diphosphate geranyltrans-transferase, EC 2.5.1.1, 2.5.1.10, 2.5.1.29
   Isopentenyldiphosphate + Geranyldiphosphate => PPi + Farnesyldiphosphate  (cytosol)

8. trans,trans-Farnesyl-diphosphate:isopentenyl-diphosphate, EC 2.5.1.29
   Isopentenyldiphosphate + Farnesyldiphosphate => PPi + Geranylgeranyl diphosphate  (cytosol)

9. decaprenyl synthase, EC 2.5.1.91
   7 Isopentenyldiphosphate + Farnesyldiphosphate => 7 PPi + all trans Decaprenyl diphosphate  (cytosol)

10. di-trans,poly-cis-Decaprenyl-diphosphate:isopentenyl-diphosphate, EC 2.5.1.31
   7 Isopentenyldiphosphate + trans,trans,cis-Geranylgeranyl diphosphate => 7 PPi + Bactoprenyl diphosphate  (cytosol)

11. CTP: 2-C-Methyl-D-erythritol 4-phosphate cytidylyltransferase, EC 2.7.7.60
   CTP + 2-C-methyl-D-erythritol4-phosphate <=> PPi + 4--cytidine5-diphospho-2-C-methyl-D-erythritol  (cytosol)

12. ATP: 4-(Cytidine 5'-diphospho)-2-C-methyl-D-erythritol, EC 2.7.1.148
   ATP + 4--cytidine5-diphospho-2-C-methyl-D-erythritol <=> ADP + 2-phospho-4--cytidine5-diphospho-2-C-methyl-D-erythritol  (cytosol)

13. 2-Phospho-4-(cytidine 5'-diphospho)-2-C-methyl-D-erythritol, EC 4.6.1.12
   CMP + 2-C-methyl-D-erythritol2-4-cyclodiphosphate => 2-phospho-4--cytidine5-diphospho-2-C-methyl-D-erythritol  (cytosol)

14. 1-Deoxy-D-xylulose-5-phosphate isomeroreductase, EC 1.1.1.267
   NADP + 2-C-methyl-D-erythritol4-phosphate <=> NADPH + H+ + 1-deoxy-D-xylulose5-phosphate  (cytosol)

15. (E)-4-hydroxy-3-methylbut-2-en-1-yl-diphosphate:oxidized ferredoxinoxidoreductase (hydrating), EC 1.17.7.1
   2-C-methyl-D-erythritol2-4-cyclodiphosphate + 2 Reducedferredoxin <=> H2O + 1-Hydroxy-2-methyl-2-butenyl 4-diphosphate + 2 Oxidizedferredoxin  (cytosol)

Subsystem: Terpenoid backbone biosynthesis